MapMan bin: DNA damage response > nucleotide excision repair (NER) > DNA repair endonuclease (XPG)
Species: Physcomitrium patens
Database: MapMan bin assignment (PLAZA 5.0)
Identifier: 14.6.5
Parent bin: DNA damage response > nucleotide excision repair (NER)

Genes assigned to this bin (1):
- LOC112288260 (DNA repair protein UVH3)
